Regulon: Lus10042211.g targets
Species: Linum usitatissimum
Database: PlantRegMap
Method: promoter motif matches that lie in conserved elements or pass the FunTFBS conservation filter

Targets with a functional binding site (FunTFBS) (17):
Lus10020767.g, Lus10011460.g, Lus10006166.g, Lus10030929.g, Lus10018196.g, Lus10025779.g, Lus10042450.g, Lus10014245.g, Lus10038043.g, Lus10041684.g, Lus10010107.g, Lus10004167.g, Lus10008522.g, Lus10042930.g, Lus10037532.g, Lus10003427.g, Lus10005952.g
